Pentose phosphate pathway in Cloacibacillus porcorum

Class: Carbohydrate degradation. Proteins placed by automatic annotation (unreviewed entries).

Sub-pathway: D-glyceraldehyde 3-phosphate and beta-D-fructose 6-phosphate from D-ribose 5-phosphate and D-xylulose 5-phosphate (non-oxidative stage)
Step 2 of 3: transaldolase (EC 2.2.1.2). Genes: tal (BED41_03240, A0A1B2I2I5)
  D-sedoheptulose 7-phosphate + D-glyceraldehyde 3-phosphate = D-erythrose 4-phosphate + beta-D-fructose 6-phosphate [RHEA:17053]
